One subsystem of Gut microbiome atlas model msp_0148c, a genome-scale metabolic model of Veillonella infantium (metagenomic species pangenome msp_0148c): 5 reactions.
The model file names no subsystems; reactions are grouped by the subsystem or pathway that their identifiers have in BiGG, VMH, KEGG or MetaCyc, so a group may be only a fragment of its pathway.

1. Chloroacetaldehyde:NAD+ oxidoreductase, EC 1.2.1.3
   H2O + NAD + 2-Chloroethanal => NADH + 2 H+ + Chloroacetic acid  (cytosol)

2. trans-3-Chloro-2-propene-1-ol:NAD+ oxidoreductase, EC 1.1.1.1
   NAD + trans-3-Chloro-2-propene-1-ol <=> NADH + H+ + 3-Chloroallyl aldehyde  (cytosol)

3. rxn03552, EC 1.2.1.3
   H2O + 3-Chloroallyl aldehyde => 3 H+ + trans-3-Chloroacrylic acid  (cytosol)

4. cis-3-Chloro-2-propene-1-ol:NAD+ oxidoreductase, EC 1.1.1.1
   NAD + cis-3-Chloro-2-propene-1-ol <=> NADH + H+ + cis-3-Chloroallyl aldehyde  (cytosol)

5. rxn06890, EC 1.2.1.3
   H2O + cis-3-Chloroallyl aldehyde => 3 H+ + cis-3-Chloroacrylic acid  (cytosol)

Subsystem: Chloroalkane and chloroalkene degradation